Organism: Candidatus Rickettsiella isopodorum. Proteins placed by automatic annotation (unreviewed entries).

Sub-pathway: 7,8-diaminononanoate from 8-amino-7-oxononanoate (SAM route)
Step 1 of 1: adenosylmethionine--8-amino-7-oxononanoate transaminase (EC 2.6.1.62). Genes: bioA (A1D18_06160, A0A1J8NGY5)
  (8S)-8-amino-7-oxononanoate + S-adenosyl-L-methionine = S-adenosyl-4-methylsulfanyl-2-oxobutanoate + (7R,8S)-7,8-diammoniononanoate [RHEA:16861]

Sub-pathway: biotin from 7,8-diaminononanoate
Step 1 of 2: dethiobiotin synthase (EC 6.3.3.3). Genes: bioD (A1D18_06135, A0A1J8P613)
  (7R,8S)-7,8-diammoniononanoate + CO2 + ATP = (4R,5S)-dethiobiotin + ADP + phosphate + 3 H(+) [RHEA:15805]
Step 2 of 2: biotin synthase (EC 2.8.1.6). Genes: bioB (A1D18_06150, A0A1J8NK44)
  (4R,5S)-dethiobiotin + (sulfur carrier)-SH + 2 reduced [2Fe-2S]-[ferredoxin] + 2 S-adenosyl-L-methionine = (sulfur carrier)-H + biotin + 2 5'-deoxyadenosine + 2 L-methionine + 2 oxidized [2Fe-2S]-[ferredoxin] [RHEA:22060]

Not placed at a step:
Member: malonyl-[acyl-carrier protein] O-methyltransferase (EC 2.1.1.197). Genes: bioC (A1D18_06140, A0A1J8P3U0)
  malonyl-[ACP] + S-adenosyl-L-methionine = malonyl-[ACP] methyl ester + S-adenosyl-L-homocysteine [RHEA:17105]
Member: 8-amino-7-oxononanoate synthase (EC 2.3.1.47). Genes: A1D18_06145 (A0A1J8PH61)
  6-carboxyhexanoyl-[ACP] + L-alanine + H(+) = (8S)-8-amino-7-oxononanoate + holo-[ACP] + CO2 [RHEA:42288]

Pathway: biotin biosynthesis (cofactor biosynthesis) in Candidatus Rickettsiella isopodorum.
